MapMan bin: RNA processing > ribonuclease activities > protein-only ribonuclease (RNase P)
Species: Sequoiadendron giganteum
Database: MapMan bin assignment (PLAZA 5.0)
Identifier: 16.6.2
Parent bin: RNA processing > ribonuclease activities

Genes assigned to this bin (5):
SEGI_11680, SEGI_15255, SEGI_17838, SEGI_26472, SEGI_35417
